Organism: Methylomonas methanica MC09. Proteins placed by automatic annotation (unreviewed entries).

Sub-pathway: UDP from UMP (UMPK route)
Step 1 of 1: UMP kinase (EC 2.7.4.22). Genes: pyrH (Metme_1636, G0A1J4)
  UMP + ATP = UDP + ADP [RHEA:24400]

Sub-pathway: CTP from UDP
Step 2 of 2: CTP synthase (glutamine hydrolyzing) (EC 6.3.4.2). Genes: pyrG (Metme_3407, G0A6Y4)
  UTP + L-glutamine + ATP + H2O = CTP + L-glutamate + ADP + phosphate + 2 H(+) [RHEA:26426]
  L-glutamine + H2O = L-glutamate + NH4(+) [RHEA:15889]
  UTP + NH4(+) + ATP = CTP + ADP + phosphate + 2 H(+) [RHEA:16597]

Pathway: CTP biosynthesis via de novo pathway (pyrimidine metabolism) in Methylomonas methanica MC09.
